Regulon: LOC101499033 targets
Species: Cicer arietinum
Database: PlantRegMap
Method: promoter motif matches that lie in conserved elements or pass the FunTFBS conservation filter

Targets with a functional binding site (FunTFBS) (71):
LOC101488336, LOC101488541, LOC101488915, LOC101489646, LOC101490187, LOC101490198, LOC101490851, LOC101491270, LOC101492160, LOC101492610, LOC101492783, LOC101492821, LOC101493567, LOC101493622, LOC101494649, LOC101494880, LOC101495881, LOC101496061, LOC101496214, LOC101496309, LOC101496372, LOC101497360, LOC101497414, LOC101497975, LOC101498227,
LOC101498738, LOC101499019, LOC101499579, LOC101499652, LOC101501486, LOC101501821, LOC101502845, LOC101503231, LOC101503327, LOC101503359, LOC101503427, LOC101504124, LOC101504707, LOC101505110, LOC101505866, LOC101506401, LOC101506568, LOC101507431, LOC101507934, LOC101508615, LOC101508742, LOC101508750, LOC101509277, LOC101509537, LOC101509750,
LOC101510605, LOC101510760, LOC101510794, LOC101511256, LOC101511551, LOC101511635, LOC101512130, LOC101512782, LOC101512943, LOC101513028, LOC101513391, LOC101513565, LOC101513847, LOC101513863, LOC101513950, LOC101514284, LOC101515362, LOC105851546, LOC105851786, LOC105852329, LOC105852699

Targets with a motif in a conserved element (105):
LOC101509066, LOC101501380, LOC101498734, LOC101500014, LOC101507271, LOC101495326, LOC101498292, LOC101509249, LOC101503158, LOC101509134, LOC101507635, LOC101499292, LOC101493541, LOC101490239, LOC101496350, LOC101505628, LOC101515787, LOC101500458, LOC101510060, LOC101509142, LOC101513835, LOC101505052, LOC101508463, LOC101510324, LOC101505593,
LOC101507670, LOC101509601, LOC101495554, LOC101499290, LOC101490526, LOC101488995, LOC101493797, LOC101500128, LOC101510663, LOC101496184, LOC101504642, LOC101500668, LOC101498351, LOC101511983, LOC101507147, LOC101500816, LOC101490171, LOC101510949, LOC101507897, LOC101490549, LOC101507986, LOC101514496, LOC105851913, LOC101509468, LOC101515606,
LOC101504958, LOC101511445, LOC101502805, TRNAE-CUC, LOC101490973, LOC101502004, LOC101502051, LOC101502512, LOC101503671, LOC101501931, LOC101499033, LOC101505430, LOC101515120, LOC101504824, LOC101505234, LOC101506233, LOC101509748, TRNAT-UGU, LOC105851946, LOC105851837, LOC101491100, LOC101508721, LOC101511728, LOC101512280, LOC101493417,
LOC101513604, LOC101502969, LOC101512744, LOC101506467, LOC101495920, LOC101500914, LOC101510600, LOC101512544, LOC105852654, LOC101496325, LOC101507450, LOC101497512, LOC101497640, LOC101511128, LOC101490173, LOC101507463, LOC101508167, LOC101510128, LOC101502099, LOC101503522, LOC101508805, LOC101491735, LOC101511116, LOC101500485, LOC101511432,
LOC101497235, LOC101515438, LOC105851211, LOC101509949, LOC101514965
